# Butanoate metabolism - Acidiphilium multivorum
KEGG pathway amv00650
Organism: Acidiphilium multivorum (Prokaryotes > Bacteria > Alphaproteobacteria > Acidiphilium)
Genes are placed on KEGG's reference pathway by orthology. The organism may not use every step.
Only part of this genome's gene assignments is listed here.
Class: Metabolism > Carbohydrate metabolism

GABA (gamma-Aminobutyrate) shunt (module M00027, partly present):
(1) L-Glutamate => 4-Aminobutanoate. Reaction R00261.
(2) 4-Aminobutanoate <=> Succinate semialdehyde. 4-Aminobutanoate + 2-Oxoglutarate <=> Succinate semialdehyde + L-Glutamate (R01648, EC 2.6.1.19). Catalysed by 4-aminobutyrate aminotransferase / (S)-3-amino-2-methylpropionate transaminase / 5-aminovalerate transaminase: gabT (ACMV_25130).
(3) Succinate semialdehyde => Succinate. Succinate semialdehyde + NAD+ + H2O <=> Succinate + NADH + H+ (R00713, EC 1.2.1.16). Catalysed by succinate-semialdehyde dehydrogenase / glutarate-semialdehyde dehydrogenase: gabD (ACMV_03020), ACMV_22090, gabD (ACMV_P1_01000). Alternatively: Succinate semialdehyde + NADP+ + H2O <=> Succinate + NADPH + H+ (R00714, EC 1.2.1.16, 1.2.1.79). Catalysed by succinate-semialdehyde dehydrogenase / glutarate-semialdehyde dehydrogenase: gabD, ACMV_22090.

Ketone body biosynthesis, acetyl-CoA => acetoacetate/3-hydroxybutyrate/acetone (module M00088, partly present):
(1) Acetyl-CoA <=> Acetoacetyl-CoA. 2 Acetyl-CoA <=> CoA + Acetoacetyl-CoA (R00238, EC 2.3.1.9). Catalysed by acetyl-CoA C-acetyltransferase: fadI (ACMV_12970), ACMV_16220, phbA (ACMV_25100), ACMV_27250.
(2) Acetoacetyl-CoA + Acetyl-CoA => (S)-3-Hydroxy-3-methylglutaryl-CoA. Reaction R01978.
(3) (S)-3-Hydroxy-3-methylglutaryl-CoA => Acetoacetate + Acetyl-CoA. Reaction R01360.
(4) Acetoacetate <=> (R)-3-Hydroxybutanoate. (R)-3-Hydroxybutanoate + NAD+ <=> Acetoacetate + NADH + H+ (R01361, EC 1.1.1.30). Catalysed by 3-hydroxybutyrate dehydrogenase: bdhA (ACMV_05690), bdhA (ACMV_26810).
(5) From the product of step 3: Acetoacetate => Acetone. Acetoacetate <=> Acetone + CO2 (R01366, EC 4.1.1.4). Catalysed by acetoacetate decarboxylase: adc (ACMV_05700).

Further reactions:
Propan-2-ol <=> Acetone. Propan-2-ol + NAD+ <=> Acetone + NADH + H+ (R10703, EC 1.1.1.-). Catalysed by NAD+-dependent secondary alcohol dehydrogenase Adh1: adh (ACMV_29670).
Succinate <=> Fumarate. Quinone + Succinate <=> Hydroquinone + Fumarate (R02164, EC 1.3.5.1). Catalysed by succinate dehydrogenase flavoprotein subunit: sdhA (ACMV_21220); succinate dehydrogenase iron-sulfur subunit: sdhB (ACMV_21230); succinate dehydrogenase cytochrome b subunit: sdhC (ACMV_21200); succinate dehydrogenase membrane anchor subunit: sdhD (ACMV_21210).
(R)-Malate <=> Pyruvate. (R)-Malate + NAD+ <=> Pyruvate + CO2 + NADH + H+ (R00215, EC 1.1.1.83). Catalysed by tartrate dehydrogenase/decarboxylase / D-malate dehydrogenase: ACMV_02070.
(R)-Acetoin <=> (R,R)-Butane-2,3-diol. (R,R)-Butane-2,3-diol + NAD+ <=> (R)-Acetoin + NADH + H+ (R02946, EC 1.1.1.4). Catalysed by (R,R)-butanediol dehydrogenase / meso-butanediol dehydrogenase / diacetyl reductase: ACMV_33200.
Diacetyl => (R)-Acetoin. (R)-Acetoin + NAD+ <=> Diacetyl + NADH + H+ (R02855, EC 1.1.1.303). Catalysed by (R,R)-butanediol dehydrogenase / meso-butanediol dehydrogenase / diacetyl reductase: ACMV_33200.
(S)-3-Hydroxybutanoyl-CoA <=> Acetoacetyl-CoA. (S)-3-Hydroxybutanoyl-CoA + NAD+ <=> Acetoacetyl-CoA + NADH + H+ (R01975, EC 1.1.1.35). Catalysed by 3-hydroxyacyl-CoA dehydrogenase: ACMV_00060.
(S)-3-Hydroxybutanoyl-CoA <=> Acetoacetyl-CoA. (S)-3-Hydroxybutanoyl-CoA + NADP+ <=> Acetoacetyl-CoA + NADPH + H+ (R01976, EC 1.1.1.157). Catalysed by 3-hydroxybutyryl-CoA dehydrogenase: ACMV_01710.
(R)-3-Hydroxybutanoyl-CoA <=> Acetoacetyl-CoA. (R)-3-Hydroxybutanoyl-CoA + NADP+ <=> Acetoacetyl-CoA + NADPH + H+ (R01977, EC 1.1.1.36). Catalysed by acetoacetyl-CoA reductase: phbB (ACMV_30830).
(R)-3-Hydroxybutanoyl-CoA <=> Poly-beta-hydroxybutyrate. n (R)-3-Hydroxybutanoyl-CoA <=> Poly-beta-hydroxybutyrate + n CoA (R04254, EC 2.3.1.304). Catalysed by poly[(R)-3-hydroxyalkanoate] polymerase subunit PhaC: phbC (ACMV_25090).
meso-2,3-Butanediol <=> (S)-Acetoin. meso-2,3-Butanediol + NAD+ <=> (S)-Acetoin + NADH + H+ (R10504, EC 1.1.1.-). Catalysed by (R,R)-butanediol dehydrogenase / meso-butanediol dehydrogenase / diacetyl reductase: ACMV_33200.
Propane => Propan-2-ol. Propane + NADH + H+ + Oxygen <=> Propan-2-ol + NAD+ + H2O (R10702, EC 1.14.13.227). Catalysed by propane 2-monooxygenase large subunit: prmA (ACMV_14280); propane 2-monooxygenase small subunit: prmC (ACMV_14260); propane monooxygenase reductase component: prmB (ACMV_14270); propane monooxygenase coupling protein: prmD (ACMV_14250).
